Organism: Arabidopsis thaliana Ler
Source: LerCyc enzyme list, placed on PMN pathways by enzyme name (computationally predicted pathway/genome database)

Reaction steps:
1. ethanol + NAD+ <=> acetaldehyde + NADH + H+ (EC 1.1.1.1)
   enzyme: alcohol dehydrogenase, encoded by GENE-AXX17_AT1G71640, GENE-AXX17_AT4G25640, GENE-AXX17_AT1G23570, GENE-AXX17_AT1G58310, GENE-AXX17_AT5G42040, GENE-AXX17_AT5G40090, GENE-AXX17_AT1G23560, GENE-AXX17_AT1G33520, GENE-AXX17_AT5G24640

Genes (9): GENE-AXX17_AT1G71640, GENE-AXX17_AT4G25640, GENE-AXX17_AT1G23570, GENE-AXX17_AT1G58310, GENE-AXX17_AT5G42040, GENE-AXX17_AT5G40090, GENE-AXX17_AT1G23560, GENE-AXX17_AT1G33520, GENE-AXX17_AT5G24640

Pathway name: acetaldehyde biosynthesis I

Identifier: PWY-6333
Synonyms: anoxic acetaldehyde biosynthesis; flooding related acetaldehyde biosynthesis
Pathway class: Acetaldehyde Biosynthesis
Linked pathways: pyruvate -> glycolysis I (from glucose 6-phosphate)
Evidence in the reference record: experimental
References: PMID 12857811

Summary (from the reference record of this pathway):
Acetaldehyde is one of the products that are released by plants into the atmosphere. This compound is reactive and of immense interest to atmospheric chemists, who are not able to account for large amounts of biogenic acetaldehyde [PMID 19538397]. This pathway describes the biosynthesis of acetaldehyde under flooding conditions. Under these conditions acetaldehyde is primarily emmited from the roots. One source of acetaldehyde is ethanol, which is produced under anoxic conditions. The ethanol is reduced to acetaldehyde by alcohol dehydrogenase enzymes. Another source for acetaldehyde is pyruvate. The roots use glycosis as the main source of ATP under flooding, resulting in pyruvate formation. The pyruvate is decarboxylated by the pyruvate decarboxylase (PDC) to form acetaldehyde. Pyruvic decarboxylase (PDC) is essential for the survival of plants under anaerobic conditions [PMID 8806407]. Sequence comparison of cis-regulating signals of acetaldehyde dehydrogenase (adh) from different species such as Nicotiana tabacum, Pisum sativum and Zea mays showed that a short stretch of the promoter region may be involved in the anaerobic regulation of plant adh genes [PMID 3309331].
